Organism: Pelagerythrobacter marensis KCTC 22370, genome GCF_001028625.1 (Alphaproteobacteria); 15 of 15 orthologous groups of one pathway present.

- AccA, Acetyl-CoA carboxylase alpha subunit (COG0825; EC 6.4.1.2): AM2010_RS05020 (WP_047806147.1, 315 aa)
  hydrogencarbonate + acetyl-CoA + ATP = malonyl-CoA + ADP + phosphate + H(+)
- AccB, Biotin carboxyl carrier protein (COG0511): AM2010_RS03425 (WP_047805884.1, 164 aa)
- AccC, Biotin carboxylase (COG0439; EC 6.3.4.14): AM2010_RS03420 (WP_047805883.1, 453 aa)
  N(6)-biotinyl-L-lysyl-[protein] + hydrogencarbonate + ATP = N(6)-carboxybiotinyl-L-lysyl-[protein] + ADP + phosphate + H(+)
- AccD, Acetyl-CoA carboxylase beta subunit (COG0777; EC 6.4.1.2): AM2010_RS06110 (WP_047806312.1, 282 aa)
  hydrogencarbonate + acetyl-CoA + ATP = malonyl-CoA + ADP + phosphate + H(+)
- FabD, Malonyl CoA-acyl carrier protein transacylase (COG0331; EC 2.3.1.39): AM2010_RS05775 (WP_047806259.1, 312 aa), AM2010_RS09735 (WP_047806887.1, 347 aa)
  holo-[ACP] + malonyl-CoA = malonyl-[ACP] + CoA
- FabH, 3-oxoacyl-[acyl-carrier-protein] synthase III (COG0332; EC 2.3.1.41;EC 2.3.1.180): AM2010_RS03655 (WP_047805919.1, 376 aa), AM2010_RS07470 (WP_047806537.1, 321 aa)
  a fatty acyl-[ACP] + malonyl-[ACP] + H(+) = a 3-oxoacyl-[ACP] + holo-[ACP] + CO2; malonyl-[ACP] + acetyl-CoA + H(+) = 3-oxobutanoyl-[ACP] + CO2 + CoA
- FabG, 3-oxoacyl-[acyl-carrier-protein] reductase (COG1028; EC 1.1.1.100): AM2010_RS00980 (WP_047807568.1, 265 aa), AM2010_RS01650 (WP_047805593.1, 254 aa), AM2010_RS01885 (WP_047807613.1, 261 aa), AM2010_RS02800 (WP_047805782.1, 259 aa), AM2010_RS02850 (WP_047805789.1, 251 aa), AM2010_RS05770 (WP_047806258.1, 250 aa), AM2010_RS06460 (WP_047806368.1, 253 aa), AM2010_RS07075 (WP_047807778.1, 236 aa), AM2010_RS07635 (WP_047806566.1, 311 aa), AM2010_RS08315 (WP_053044011.1, 282 aa), AM2010_RS08330 (WP_047806684.1, 253 aa), AM2010_RS08755 (WP_047806746.1, 251 aa), AM2010_RS08980 (WP_047806775.1, 260 aa), AM2010_RS09260 (WP_047806821.1, 270 aa), AM2010_RS09965 (WP_047807892.1, 271 aa), AM2010_RS10770 (WP_047807916.1, 246 aa), AM2010_RS11760 (WP_047807228.1, 240 aa), AM2010_RS12225 (WP_047807305.1, 261 aa), AM2010_RS12745 (WP_047807393.1, 257 aa), AM2010_RS12930 (WP_047807423.1, 252 aa), AM2010_RS13005 (WP_053044089.1, 302 aa), AM2010_RS13020 (WP_150115294.1, 299 aa)
  a (3R)-hydroxyacyl-[ACP] + NADP(+) = a 3-oxoacyl-[ACP] + NADPH + H(+)
- FabA, 3-hydroxymyristoyl/3-hydroxydecanoyl-[acyl carrier protein] dehydratase (COG0764; EC 4.2.1.59): AM2010_RS03725 (WP_047805931.1, 156 aa)
  a (3R)-hydroxyacyl-[ACP] = a (2E)-enoyl-[ACP] + H2O
- FabI, Enoyl-[acyl-carrier-protein] reductase (COG0623; EC 1.3.1.9): AM2010_RS10970 (WP_047807095.1, 268 aa)
  a 2,3-saturated acyl-[ACP] + NAD(+) = a (2E)-enoyl-[ACP] + NADH + H(+)
- FabB, 3-oxoacyl-[acyl-carrier-protein] synthase (COG0304; EC 2.3.1.41): AM2010_RS03870 (WP_047805956.1, 419 aa)
  a fatty acyl-[ACP] + malonyl-[ACP] + H(+) = a 3-oxoacyl-[ACP] + holo-[ACP] + CO2
- PaaJ, Acetyl-CoA acetyltransferase (COG0183; EC 2.3.1.9): AM2010_RS01880 (WP_047805629.1, 390 aa), AM2010_RS04755 (WP_047807702.1, 404 aa), AM2010_RS06630 (WP_047806398.1, 398 aa), AM2010_RS08175 (WP_047807817.1, 422 aa), AM2010_RS12315 (WP_047807319.1, 404 aa), AM2010_RS12975 (WP_047807430.1, 417 aa), AM2010_RS13030 (WP_047807437.1, 385 aa), AM2010_RS13035 (WP_047807438.1, 410 aa), AM2010_RS13295 (WP_047807478.1, 392 aa)
  2 acetyl-CoA = acetoacetyl-CoA + CoA
- FadB, 3-hydroxyacyl-CoA dehydrogenase (COG1250; EC 1.1.1.35): AM2010_RS09220 (WP_047806813.1, 679 aa), AM2010_RS10230 (WP_047806974.1, 289 aa)
  a (3S)-3-hydroxyacyl-CoA + NAD(+) = a 3-oxoacyl-CoA + NADH + H(+)
- CaiD, Enoyl-CoA hydratase/carnithine racemase (COG1024; EC 4.2.1.17;EC 4.2.1.149): AM2010_RS00365 (WP_082132939.1, 268 aa), AM2010_RS01890 (WP_047805630.1, 290 aa), AM2010_RS05085 (WP_047806158.1, 261 aa), AM2010_RS06720 (WP_236699427.1, 274 aa), AM2010_RS08170 (WP_047806655.1, 253 aa), AM2010_RS08310 (WP_047806680.1, 265 aa), AM2010_RS08485 (WP_047806705.1, 252 aa), AM2010_RS08495 (WP_047806707.1, 288 aa), AM2010_RS09220 (WP_047806813.1, 679 aa), AM2010_RS12215 (WP_047807303.1, 269 aa), AM2010_RS12890 (WP_047807416.1, 261 aa), AM2010_RS12895 (WP_047807417.1, 349 aa)
  (1) a 4-saturated-(3S)-3-hydroxyacyl-CoA = a (3E)-enoyl-CoA + H2O. (2) a (3S)-3-hydroxyacyl-CoA = a (2E)-enoyl-CoA + H2O; (R)-carnitinyl-CoA = crotonobetainyl-CoA + H2O
- CaiA, Acyl-CoA dehydrogenase (COG1960; EC 1.3.99.-): AM2010_RS00960 (WP_047805493.1, 428 aa), AM2010_RS00970 (WP_047805494.1, 387 aa), AM2010_RS00975 (WP_047805495.1, 379 aa), AM2010_RS04395 (WP_047806040.1, 601 aa), AM2010_RS08160 (WP_047806653.1, 387 aa), AM2010_RS08185 (WP_047806657.1, 389 aa), AM2010_RS08370 (WP_047806690.1, 384 aa), AM2010_RS08490 (WP_047806706.1, 540 aa), AM2010_RS09155 (WP_047807855.1, 391 aa), AM2010_RS09195 (WP_047806810.1, 403 aa), AM2010_RS09200 (WP_047806811.1, 356 aa), AM2010_RS09430 (WP_047806843.1, 392 aa), AM2010_RS11230 (WP_236699455.1, 579 aa), AM2010_RS12195 (WP_047807299.1, 391 aa), AM2010_RS12210 (WP_047807302.1, 388 aa), AM2010_RS12320 (WP_047807320.1, 391 aa), AM2010_RS12545 (WP_047807357.1, 388 aa), AM2010_RS12900 (WP_047807418.1, 381 aa), AM2010_RS13780 (WP_053044014.1, 270 aa)
- AcpP, Acyl carrier protein (COG0236): AM2010_RS03865 (WP_047805955.1, 78 aa), AM2010_RS10325 (WP_047806988.1, 81 aa)

Pathway or system: Fatty acids biosynthesis.
